# Photosynthesis > photophosphorylation > photosystem II > repair and reassembly cycle > stabilizing factor (ELIP)

Organism: Glycine max
Source: MapMan bin assignment (MapMan store resource 533)

Genes assigned to this bin (2):
- ELIP (early light-induced protein)
- LOC100306375 (chlorophyll A-B binding protein)

Identifier: 1.1.1.4.3
Parent bin: Photosynthesis > photophosphorylation > photosystem II > repair and reassembly cycle
